Organism: Oryza sativa ssp. japonica
Source: MapMan bin assignment (PLAZA 5.0)

Genes assigned to this bin (4):
- LOC4324082 (protein REVEILLE 8)
- LOC4341799 (protein REVEILLE 6)
- LOC9272080 (protein REVEILLE 6)
- LOC4339863 (protein REVEILLE 6)

MapMan bin: Multi-process regulation > circadian clock system > evening element regulation > clock factor (REVEILLE)
Identifier: 27.1.6.2
Parent bin: Multi-process regulation > circadian clock system > evening element regulation
